beta-Lactam resistance - Spiractinospora alimapuensis
KEGG pathway saiu01501
Organism: Spiractinospora alimapuensis (Prokaryotes > Bacteria > Actinomycetota > Spiractinospora)
The steps and any description are KEGG's general ones. This genome's genes are matched to them by orthology.
Class: Human Diseases > Drug resistance: antimicrobial

Interactions and regulation (reference wiring, genes placed by orthology):
bla/J4H86_18690 [penP] inhibits beta-Lactam antibiotics.
beta-Lactam antibiotics inhibits mrdA and J4H86_04935 [ftsI].
beta-Lactam antibiotics indirectly activates J4H86_09505 [oppA] group (J4H86_09505 [oppA], J4H86_09510 [oppB], J4H86_09515 [oppC], J4H86_06795 [oppD], J4H86_09520 [oppD], J4H86_09525 [oppF]).
J4H86_09505 [oppA] group indirectly activates J4H86_07905 [nagZ]/J4H86_17805 [nagZ].
J4H86_07905 [nagZ]/J4H86_17805 [nagZ] indirectly inhibits J4H86_18185 [blaI].
J4H86_18185 [blaI] represses expression of bla/J4H86_18690 [penP].

Genes:
J4H86_07905: glycoside hydrolase family 3 protein [K01207; EC 3.2.1.52]
J4H86_17805: beta-hexosaminidase [K01207; EC 3.2.1.52]
J4H86_09505: ABC transporter substrate-binding protein [K15580]
J4H86_09510: ABC transporter permease [K15581]
J4H86_09515: ABC transporter permease [K15582]
J4H86_06795: ABC transporter ATP-binding protein [K15583]
J4H86_09520: ABC transporter ATP-binding protein [K15583]
J4H86_09525: dipeptide ABC transporter ATP-binding protein [K10823]
J4H86_18185: BlaI/MecI/CopY family transcriptional regulator [K02171]
bla (J4H86_18680): class A beta-lactamase [K17836; EC 3.5.2.6]
J4H86_18690: serine hydrolase [K17836; EC 3.5.2.6]
mrdA (J4H86_24835): penicillin-binding protein 2 [K05515; EC 3.4.16.4]
J4H86_04935: penicillin-binding protein 2 [K03587; EC 3.4.16.4]
